L-lysine biosynthesis via DAP pathway in Ramlibacter henchirensis

Class: Amino-acid biosynthesis. Proteins placed by automatic annotation (unreviewed entries).

Sub-pathway: (S)-tetrahydrodipicolinate from L-aspartate
Step 1 of 4: aspartate kinase (EC 2.7.2.4). Genes: EZ313_18145 (A0A4Z0BQ73)
  L-aspartate + ATP = 4-phospho-L-aspartate + ADP [RHEA:23776]
Step 2 of 4: aspartate-semialdehyde dehydrogenase (EC 1.2.1.11). Genes: asd (EZ313_14260, A0A4Z0BT03)
  L-aspartate 4-semialdehyde + phosphate + NADP(+) = 4-phospho-L-aspartate + NADPH + H(+) [RHEA:24284]
Step 3 of 4: 4-hydroxy-tetrahydrodipicolinate synthase (EC 4.3.3.7). Genes: dapA (EZ313_22975, A0A4Z0BLX1), dapA (EZ313_03725, A0A4Z0C292)
  L-aspartate 4-semialdehyde + pyruvate = (2S,4S)-4-hydroxy-2,3,4,5-tetrahydrodipicolinate + H2O + H(+) [RHEA:34171]
Step 4 of 4: 4-hydroxy-tetrahydrodipicolinate reductase (EC 1.17.1.8). Genes: dapB (EZ313_08485, A0A4Z0C966)
  (S)-2,3,4,5-tetrahydrodipicolinate + NADP(+) + H2O = (2S,4S)-4-hydroxy-2,3,4,5-tetrahydrodipicolinate + NADPH + H(+) [RHEA:35331]
  (S)-2,3,4,5-tetrahydrodipicolinate + NAD(+) + H2O = (2S,4S)-4-hydroxy-2,3,4,5-tetrahydrodipicolinate + NADH + H(+) [RHEA:35323]

Sub-pathway: LL-2,6-diaminopimelate from (S)-tetrahydrodipicolinate (succinylase route)
Step 1 of 3: 2,3,4,5-tetrahydropyridine-2,6-dicarboxylate N-succinyltransferase (EC 2.3.1.117). Genes: dapD (EZ313_21190, A0A4Z0BSH0)
  (S)-2,3,4,5-tetrahydrodipicolinate + succinyl-CoA + H2O = (S)-2-succinylamino-6-oxoheptanedioate + CoA [RHEA:17325]
Step 3 of 3: succinyl-diaminopimelate desuccinylase (EC 3.5.1.18). Genes: dapE (EZ313_21200, A0A4Z0BQ33), EZ313_00055 (A0A4Z0C2N8)
  N-succinyl-(2S,6S)-2,6-diaminopimelate + H2O = (2S,6S)-2,6-diaminopimelate + succinate [RHEA:22608]

Sub-pathway: DL-2,6-diaminopimelate from LL-2,6-diaminopimelate
Step 1 of 1: diaminopimelate epimerase (EC 5.1.1.7). Genes: dapF (EZ313_00920, A0A4Z0C470)
  (2S,6S)-2,6-diaminopimelate = meso-2,6-diaminopimelate [RHEA:15393]

Sub-pathway: L-lysine from DL-2,6-diaminopimelate
Step 1 of 1: diaminopimelate decarboxylase (EC 4.1.1.20). Genes: lysA (EZ313_12070, A0A4Z0CA72)
  meso-2,6-diaminopimelate + H(+) = L-lysine + CO2 [RHEA:15101]
